Biosynthesis of unsaturated fatty acids - Bradyrhizobium diazoefficiens USDA 110
KEGG pathway bja01040
Organism: Bradyrhizobium diazoefficiens USDA 110 (Prokaryotes > Bacteria > Alphaproteobacteria > Bradyrhizobium)
Genes are placed on KEGG's reference pathway by orthology. The organism may not use every step.
Class: Metabolism > Lipid metabolism

Reactions:
Palmitoyl-CoA => Hexadecanoic acid. Palmitoyl-CoA + H2O <=> CoA + Hexadecanoic acid (R01274, EC 3.1.2.2, 3.1.2.20, 3.1.2.-). Catalysed by acyl-CoA thioesterase I: bll0459; acyl-CoA thioesterase II: tesB (blr0604); acyl-CoA thioesterase: blr2430.
Stearoyl-CoA => Oleoyl-CoA. Stearoyl-CoA + 2 Ferrocytochrome b5 + Oxygen + 2 H+ <=> Oleoyl-CoA + 2 Ferricytochrome b5 + 2 H2O (R02222, EC 1.14.19.1). Catalysed by stearoyl-CoA desaturase (Delta-9 desaturase): bll4594, bll4393.
Palmitoyl-CoA => Palmitoleoyl-CoA. Palmitoyl-CoA + 2 Ferrocytochrome b5 + Oxygen + 2 H+ <=> Palmitoleoyl-CoA + 2 Ferricytochrome b5 + 2 H2O (R12173, EC 1.14.19.1). Catalysed by stearoyl-CoA desaturase (Delta-9 desaturase): bll4594, bll4393.
